Peroxisomal fatty acid beta-oxidation in Pichia membranifaciens NRRL Y-2026

Class: Lipid metabolism. Proteins placed by automatic annotation (unreviewed entries).

Member: acyl-CoA oxidase (EC 1.3.3.6). Genes: PICMEDRAFT_71049 (A0A1E3NVD2)
  a 2,3-saturated acyl-CoA + O2 = a (2E)-enoyl-CoA + H2O2 [RHEA:38959]
